MapMan bin: Phytohormone action > signalling peptides > NCRP (non-cysteine-rich-peptide) category > PIP/PIPL-peptide activity > PIP/PIPL peptide receptor (RLK7)
Species: Cucumis sativus L.
Database: MapMan bin assignment (PLAZA 5.0)
Identifier: 11.10.1.1.2
Parent bin: Phytohormone action > signalling peptides > NCRP (non-cysteine-rich-peptide) category > PIP/PIPL-peptide activity

Genes assigned to this bin (2):
- CsaV3_3G048320
- CsaV3_7G007500
